Organism: Levilactobacillus suantsaii. Proteins placed by automatic annotation (unreviewed entries).

Member: acyl phosphate:glycerol-3-phosphate acyltransferase (EC 2.3.1.275). Genes: plsY (DXH47_02165, A0A4Q0VLW2)
  an acyl phosphate + sn-glycerol 3-phosphate = a 1-acyl-sn-glycero-3-phosphate + phosphate [RHEA:34075]
Member: phosphate acyltransferase (EC 2.3.1.274). Genes: plsX (DXH47_03100, A0A4Q0VIQ7)
  a fatty acyl-[ACP] + phosphate = an acyl phosphate + holo-[ACP] [RHEA:42292]

Pathway: phospholipid metabolism (lipid metabolism) in Levilactobacillus suantsaii.
